Carbohydrate metabolism

Organism: Arabidopsis lyrata
Source: Plant Reactome R-ALY-2883407; GO: carbohydrate metabolic process (GO:0005975)

Inferred computationally, by protein orthology, from the curated rice pathway; names of forms and residue numbers follow that pathway's proteins.

Part of: Metabolism and regulation
Contains the pathways:
- CMP-KDO biosynthesis II (from D-arabinose 5-phosphate)
- Cytosolic glycolysis
- Plastid glycolysis
- Calvin cycle
- Dolichyl-diphosphooligosaccharide biosynthesis
- Stachyose biosynthesis
- Cellulose biosynthesis
- Starch biosynthesis
- Sucrose biosynthesis
- GDP-D-rhamnose biosynthesis
- GDP-L-fucose biosynthesis I (from GDP-D-mannose)
- GDP-mannose metabolism
- Peptidoglycan biosynthesis I
- UDP-D-glucuronate biosynthesis (from myo-inositol)
- UDP-D-xylose biosynthesis
- UDP-L-arabinose biosynthesis and transport
- UDP-D-apiose biosynthesis
- Fructan biosynthesis
- Galactose degradation II
- Glycerol degradation I
- Mannose degradation
- Trehalose biosynthesis I
- Trehalose degradation II
- Xylan biosynthesis
- Xyloglucan biosynthesis
- Xylogalacturonan biosynthesis
- Xylose degradation

Participating genes (sub-pathways included) (186): ATFX, Al_scaffold_0001_1171, Al_scaffold_0001_1456, Al_scaffold_0001_1457, Al_scaffold_0002_2143, Al_scaffold_0003_2177, Al_scaffold_0003_27, Al_scaffold_0003_788, Al_scaffold_0004_1976, Al_scaffold_0006_279, Al_scaffold_0007_2104, GAE1, GAE2, GAE4, GAPC, GPT1, LOC9299693, LOC9300189, LOC9300549, LOC9300808, LOC9300972, LOC9301155, LOC9301435, LOC9301439, LOC9301563, LOC9301823, LOC9301995, LOC9302296, LOC9302398, LOC9302859, LOC9302908, LOC9303008, LOC9303317, LOC9303634, LOC9303757, LOC9304049, LOC9304179, LOC9304728, LOC9304848, LOC9305289, LOC9305347, LOC9305454, LOC9305677, LOC9305781, LOC9306252, LOC9306865, LOC9307120, LOC9307130, LOC9307212, LOC9307252, LOC9307358, LOC9307526, LOC9307535, LOC9307942, LOC9309039, LOC9309215, LOC9309737, LOC9309762, LOC9309796, LOC9309849, LOC9310055, LOC9310083, LOC9310117, LOC9310252, LOC9310322, LOC9310561, LOC9311398, LOC9311664, LOC9311669, LOC9311849, LOC9312142, LOC9312243, LOC9312801, LOC9312939, LOC9313927, LOC9314022, LOC9314033, LOC9314102, LOC9314207, LOC9314227, LOC9314416, LOC9314604, LOC9314626, LOC9315646, LOC9315718, LOC9316001, LOC9316751, LOC9317030, LOC9317074, LOC9317328, LOC9317511, LOC9317750, LOC9318100, LOC9318306, LOC9318856, LOC9320219, LOC9320264, LOC9320336, LOC9320357, LOC9320366, LOC9320376, LOC9320537, LOC9320659, LOC9320906, LOC9321420, LOC9321667, LOC9321805, LOC9322024, LOC9322025, LOC9322411, LOC9322470, LOC9322530, LOC9323164, LOC9323226, LOC9323391, LOC9323395, LOC9323409, LOC9323853, LOC9324129, LOC9324213, LOC9324639, LOC9324827, LOC9324989, LOC9325037, LOC9325316, LOC9325355, LOC9325746, LOC9325986, LOC9326032, LOC9326040, LOC9326068, LOC9326631, LOC9326796, LOC9326945, LOC9327029, LOC9327077, LOC9327306, LOC9328218, LOC9328314, LOC9329035, LOC9329055, LOC9329373, LOC9329457, LOC9329547, LOC9330134, LOC9330315, LOC9330377, LOC9330478, LOC9330626, MIOX1, MIOX2, MIOX4, RGP2, SBPASE, UGE3, UGE5, fgenesh1_pm.C_scaffold_1000980, fgenesh1_pm.C_scaffold_1001391, fgenesh1_pm.C_scaffold_1001597, fgenesh1_pm.C_scaffold_2000087, fgenesh1_pm.C_scaffold_3000708, fgenesh1_pm.C_scaffold_4001405, fgenesh1_pm.C_scaffold_4001534, fgenesh1_pm.C_scaffold_7000632, fgenesh2_kg.2__2152__AT1G78580.1, fgenesh2_kg.3__1068__AT3G10370.1, fgenesh2_kg.3__886__AT3G08840.2, fgenesh2_kg.491__1__AT3G10370.1, fgenesh2_kg.4__212__AT2G22900.1, fgenesh2_kg.4__465__AT2G25540.1, fgenesh2_kg.5__218__AT2G03210.1, fgenesh2_kg.6__3476__AT4G02280.1, fgenesh2_kg.7__3124__AT5G37180.1, fgenesh2_kg.7__3569__AT5G38430.1, fgenesh2_kg.8__1063__AT5G51820.1, fgenesh2_kg.8__698__AT5G48300.1, scaffold_101219.1, scaffold_101403.1, scaffold_200189.1, scaffold_200194.1, scaffold_301921.1, scaffold_500946.1, scaffold_502751.1, scaffold_601807.1, scaffold_701678.1, scaffold_701930.1